Glycerophospholipid metabolism in Bifidobacterium angulatum GT102
Subsystem of AGORA2 Bifidobacterium angulatum GT102, a genome-scale metabolic model of Bifidobacterium angulatum GT102, version 2.01. It holds 111 reactions and 9 genes.

1. myristoyl-1-acylglycerol-3-phosphate O-acyltransferase (ACOAAGPAT140), EC 2.3.1.51
   1-tetradecanoyl-sn-glycerol 3-phosphate + Tetradecanoyl-CoA (n-C14:0CoA) => CoA + 1,2-ditetradecanoyl-sn-glycerol 3-phosphate  (cytosol)
   Genes: Bifidobacterium_angulatum_GT102__.RAST.CDS.594 or Bifidobacterium_angulatum_GT102__.RAST.CDS.1112

2. CDP-diacylglycerol synthetase (n-C14:0) (DASYN140), EC 2.7.7.41
   CTP + H+ + 1,2-ditetradecanoyl-sn-glycerol 3-phosphate => CDP-1,2-ditetradecanoylglycerol + Diphosphate  (cytosol)
   Genes: Bifidobacterium_angulatum_GT102__.RAST.CDS.1333

3. Phosphatidylglycerol synthase (n-C14:0) (PGSA140), EC 2.7.8.5
   CDP-1,2-ditetradecanoylglycerol + Glycerol 3-phosphate => CMP + H+ + Phosphatidylglycerophosphate (ditetradecanoyl, n-C14:0)  (cytosol)
   Genes: Bifidobacterium_angulatum_GT102__.RAST.CDS.1094 or Bifidobacterium_angulatum_GT102__.RAST.CDS.1322

4. palmitoyl-1-acylglycerol-3-phosphate O-acyltransferase (ACOAAGPAT160), EC 2.3.1.51
   1-hexadecanoyl-sn-glycerol 3-phosphate + Palmitoyl-CoA (n-C16:0CoA) => CoA + 1,2-dihexadecanoyl-sn-glycerol 3-phosphate  (cytosol)
   Genes: Bifidobacterium_angulatum_GT102__.RAST.CDS.594 or Bifidobacterium_angulatum_GT102__.RAST.CDS.1112

5. CDP-diacylglycerol synthetase (n-C16:0) (DASYN160), EC 2.7.7.41
   CTP + H+ + 1,2-dihexadecanoyl-sn-glycerol 3-phosphate => CDP-1,2-dihexadecanoylglycerol + Diphosphate  (cytosol)
   Genes: Bifidobacterium_angulatum_GT102__.RAST.CDS.1333

6. Phosphatidylglycerol synthase (n-C16:0) (PGSA160), EC 2.7.8.5
   CDP-1,2-dihexadecanoylglycerol + Glycerol 3-phosphate => CMP + H+ + Phosphatidylglycerophosphate (dihexadecanoyl, n-C16:0)  (cytosol)
   Genes: Bifidobacterium_angulatum_GT102__.RAST.CDS.1322 or Bifidobacterium_angulatum_GT102__.RAST.CDS.1094

7. anteisopentadecanoyl-1-acylglycerol-3-phosphate O-acyltransferase (ACOAAGPATAI15), EC 2.3.1.51
   1-anteisopentadecanoyl-sn-glycerol 3-phosphate (12-methyl-tetradecanoyl, anteiso-C15) + fa4coa,Anteiso-C15:0 CoA Anteisopentadecanoyl-CoA => CoA + H+ + 1,2-dianteisopentadecanoyl-sn-glycerol 3-phosphate (12-methyl-tetradecanoyl, anteiso-C15)  (cytosol)
   Genes: Bifidobacterium_angulatum_GT102__.RAST.CDS.1112 or Bifidobacterium_angulatum_GT102__.RAST.CDS.594

8. anteisopentadecanoyl-phosphatidate cytidylyltransferase (DASYNAI15), EC 2.7.7.41
   CTP + H+ + 1,2-dianteisopentadecanoyl-sn-glycerol 3-phosphate (12-methyl-tetradecanoyl, anteiso-C15) => CDP-1,2-dianteisopentadecanoylglycerol (12-methyl-tetradecanoyl, anteiso-C15) + Diphosphate  (cytosol)
   Genes: Bifidobacterium_angulatum_GT102__.RAST.CDS.1333

9. anteisopentadecanoyl-CDPdiacylglycerolsn-glycerol-3-phosphate 3-phosphatidyltransferase (PGSAAI15), EC 2.7.8.5
   CDP-1,2-dianteisopentadecanoylglycerol (12-methyl-tetradecanoyl, anteiso-C15) + Glycerol 3-phosphate => CMP + H+ + Phosphatidylglycerophosphate (12-methyl-tetradecanoyl, anteiso-C15)  (cytosol)
   Genes: Bifidobacterium_angulatum_GT102__.RAST.CDS.1322 or Bifidobacterium_angulatum_GT102__.RAST.CDS.1094

10. isotetradecanoyl-1-acylglycerol-3-phosphate O-acyltransferase (ACOAAGPATI14), EC 2.3.1.51
   1-isotetradecanoyl-sn-glycerol 3-phosphate (12-methyl-tridecanoyl, iso-C14) + fa1coa,Iso-C14:0 CoA Isotetradecanoyl-CoA => CoA + H+ + 1,2-diisotetradecanoyl-sn-glycerol 3-phosphate (12-methyl-tridecanoyl, iso-C14)  (cytosol)
   Genes: Bifidobacterium_angulatum_GT102__.RAST.CDS.1112 or Bifidobacterium_angulatum_GT102__.RAST.CDS.594

11. isotetradecanoyl-phosphatidate cytidylyltransferase (DASYNI14), EC 2.7.7.41
   CTP + H+ + 1,2-diisotetradecanoyl-sn-glycerol 3-phosphate (12-methyl-tridecanoyl, iso-C14) => CDP-1,2-diisotetradecanoylglycerol (12-methyl-tridecanoyl, iso-C14) + Diphosphate  (cytosol)
   Genes: Bifidobacterium_angulatum_GT102__.RAST.CDS.1333

12. isotetradecanoyl-CDPdiacylglycerolsn-glycerol-3-phosphate 3-phosphatidyltransferase (PGSAI14), EC 2.7.8.5
   CDP-1,2-diisotetradecanoylglycerol (12-methyl-tridecanoyl, iso-C14) + Glycerol 3-phosphate => CMP + H+ + Phosphatidylglycerophosphate (12-methyltridecanoyl, iso-C14)  (cytosol)
   Genes: Bifidobacterium_angulatum_GT102__.RAST.CDS.1322 or Bifidobacterium_angulatum_GT102__.RAST.CDS.1094

13. isopentadecanoyl-1-acylglycerol-3-phosphate O-acyltransferase (ACOAAGPATI15), EC 2.3.1.51
   1-isopentadecanoyl-sn-glycerol 3-phosphate (13-methyl-tetradecanoyl, iso-C15) + fa3coa,Iso-C15:0 CoA Isopentadecanoyl-CoA => CoA + H+ + 1,2-diisopentadecanoyl-sn-glycerol 3-phosphate (13-methyl-tetradecanoyl, iso-C15)  (cytosol)
   Genes: Bifidobacterium_angulatum_GT102__.RAST.CDS.1112 or Bifidobacterium_angulatum_GT102__.RAST.CDS.594

14. isopentadecanoyl-phosphatidate cytidylyltransferase (DASYNI15), EC 2.7.7.41
   CTP + H+ + 1,2-diisopentadecanoyl-sn-glycerol 3-phosphate (13-methyl-tetradecanoyl, iso-C15) => CDP-1,2-diisopentadecanoylglycerol (13-methyl-tetradecanoyl, iso-C15) + Diphosphate  (cytosol)
   Genes: Bifidobacterium_angulatum_GT102__.RAST.CDS.1333

15. isopentadecanoyl-CDPdiacylglycerolsn-glycerol-3-phosphate 3-phosphatidyltransferase (PGSAI15), EC 2.7.8.5
   CDP-1,2-diisopentadecanoylglycerol (13-methyl-tetradecanoyl, iso-C15) + Glycerol 3-phosphate => CMP + H+ + Phosphatidylglycerophosphate (13-methyltetradecanoyl, iso-C15)  (cytosol)
   Genes: Bifidobacterium_angulatum_GT102__.RAST.CDS.1322 or Bifidobacterium_angulatum_GT102__.RAST.CDS.1094

16. isohexadecanoyl-1-acylglycerol-3-phosphate O-acyltransferase (ACOAAGPATI16), EC 2.3.1.51
   1-isohexadecanoyl-sn-glycerol 3-phosphate (14-methyl-pentadecanoyl, iso-C16) + fa6coa,Iso-C16:0 CoA Isohexadecanoyl-CoA => CoA + H+ + 1,2-diisohexadecanoyl-sn-glycerol 3-phosphate (14-methyl-pentadecanoyl, iso-C16)  (cytosol)
   Genes: Bifidobacterium_angulatum_GT102__.RAST.CDS.594 or Bifidobacterium_angulatum_GT102__.RAST.CDS.1112

17. isohexadecanoyl-phosphatidate cytidylyltransferase (DASYNI16), EC 2.7.7.41
   CTP + H+ + 1,2-diisohexadecanoyl-sn-glycerol 3-phosphate (14-methyl-pentadecanoyl, iso-C16) => CDP-1,2-diisohexadecanoylglycerol (14-methyl-pentadecanoyl, iso-C16) + Diphosphate  (cytosol)
   Genes: Bifidobacterium_angulatum_GT102__.RAST.CDS.1333

18. isohexadecanoyl-CDPdiacylglycerolsn-glycerol-3-phosphate 3-phosphatidyltransferase (PGSAI16), EC 2.7.8.5
   CDP-1,2-diisohexadecanoylglycerol (14-methyl-pentadecanoyl, iso-C16) + Glycerol 3-phosphate => CMP + H+ + Phosphatidylglycerophosphate (14-methylpentadecanoyl, iso-C16)  (cytosol)
   Genes: Bifidobacterium_angulatum_GT102__.RAST.CDS.1094 or Bifidobacterium_angulatum_GT102__.RAST.CDS.1322

19. 1-tetradecanoyl-sn-glycerol 3-phosphate O-acyltransferase (n-C12:0) (AGPAT120), EC 2.3.1.51
   1-acyl-sn-glycerol 3-phosphate(2-) + Dodecanoyl-ACP (n-C12:0ACP) => acyl carrier protein + 1,2-didodecanoyl-sn-glycerol 3-phosphate  (cytosol)
   Genes: Bifidobacterium_angulatum_GT102__.RAST.CDS.1112 or Bifidobacterium_angulatum_GT102__.RAST.CDS.594

20. 2-methylbutanoyl-CoA[acyl-carrier-protein] transferase (2MBCOATA), EC 2.3.1.180
   2-methylbutanoyl-CoA(4-) + acyl carrier protein <=> 2-methylbutanoyl-ACP,2-methylbutyryl-ACP + CoA  (cytosol)

21. 14-methyl-hexa-decanoyl-ACP[acyl-carrier-protein] transferase (AIHPDCOATA), EC 2.3.1.180
   14-methyl-hexa-decanoyl-ACP + CoA <=> acyl carrier protein + fa12coa,Anteiso-C17:0 CoA Anteisoheptadecanoyl-CoA  (cytosol)

22. 15-methyl-hexa-decanoyl-ACP[acyl-carrier-protein] transferase (IHPDCOATA), EC 2.3.1.180
   15-methyl-hexa-decanoyl-ACP + CoA <=> acyl carrier protein + fa11coa, Iso-C17:0 CoA Isoheptadecanoyl-CoA  (cytosol)

23. 3-methylbutanoyl-CoA[acyl-carrier-protein] transferase (IVCOATA), EC 2.3.1.180
   acyl carrier protein + Isovaleryl-CoA <=> 3-methylbutanoyl-ACP,isovaleryl-ACP + CoA  (cytosol)

24. stearyl-ACP[acyl-carrier-protein] transferase (STCOATA), EC 2.3.1.180
   CoA + Octadecanoyl-ACP (n-C18:0ACP) <=> acyl carrier protein + Stearoyl-CoA (n-C18:0CoA)  (cytosol)

25. stearoyl-1-acylglycerol-3-phosphate O-acyltransferase (ACOAAGPAT180), EC 2.3.1.51
   1-octadecanoyl-sn-glycerol 3-phosphate + Stearoyl-CoA (n-C18:0CoA) => CoA + 1,2-dioctadecanoyl-sn-glycerol 3-phosphate  (cytosol)
   Genes: Bifidobacterium_angulatum_GT102__.RAST.CDS.594 or Bifidobacterium_angulatum_GT102__.RAST.CDS.1112

26. CDP-diacylglycerol synthetase (n-C18:0) (DASYN180), EC 2.7.7.41
   CTP + H+ + 1,2-dioctadecanoyl-sn-glycerol 3-phosphate => CDP-1,2-dioctadecanoylglycerol + Diphosphate  (cytosol)
   Genes: Bifidobacterium_angulatum_GT102__.RAST.CDS.1333

27. Phosphatidylglycerol synthase (n-C18:0) (PGSA180), EC 2.7.8.5
   CDP-1,2-dioctadecanoylglycerol + Glycerol 3-phosphate => CMP + H+ + Phosphatidylglycerophosphate (dioctadecanoyl, n-C18:0)  (cytosol)
   Genes: Bifidobacterium_angulatum_GT102__.RAST.CDS.1322 or Bifidobacterium_angulatum_GT102__.RAST.CDS.1094

28. phosphatidylglycerol phosphate phosphatase (n-C18:0) (PGPP180), EC 3.1.3.27
   H2O + Phosphatidylglycerophosphate (dioctadecanoyl, n-C18:0) => Phosphatidylglycerol (dioctadecanoyl, n-C18:0) + phosphate  (cytosol)

29. stearoyl-cardiolipin synthase (CLPNS180), EC 2.7.8.-
   2 Phosphatidylglycerol (dioctadecanoyl, n-C18:0) <=> cardiolipin (tetraoctadecanoyl, n-C18:0) + Glycerol  (cytosol)

30. anteisoheptadecanoyl-cardiolipin synthase (CLPNSAI17), EC 2.7.8.-
   2 Phosphatidylglycerol (14-methyl-hexadecanoyl, anteiso-C17) <=> cardiolipin (14-methyl-hexadecanoyl, anteiso-C17) + Glycerol  (cytosol)

31. isoheptadecanoyl-cardiolipin synthase (CLPNSI17), EC 2.7.8.-
   2 Phosphatidylglycerol (15-methyl-hexadecanoyl, iso-C17) <=> cardiolipin (15-methyl-hexadecanoyl, iso-C17) + Glycerol  (cytosol)

32. Phosphatidylserine syntase (n-C18:0) (PSSA180), EC 2.7.8.8
   CDP-1,2-dioctadecanoylglycerol + L-serine => CMP + H+ + phosphatidylserine (dioctadecanoyl, n-C18:0)  (cytosol)

33. Phosphatidylserine decarboxylase (n-C18:0) (PSD180), EC 4.1.1.65
   H+ + phosphatidylserine (dioctadecanoyl, n-C18:0) => CO2 + phosphatidylethanolamine (dioctadecanoyl, n-C18:0)  (cytosol)

34. isoheptadecanoyl-1-acylglycerol-3-phosphate O-acyltransferase (ACOAAGPATI17), EC 2.3.1.51
   1-isoheptadecanoyl-sn-glycerol 3-phosphate (15-methyl-hexadecanoyl, iso-C17) + fa11coa, Iso-C17:0 CoA Isoheptadecanoyl-CoA => CoA + 1,2-diisoheptadecanoyl-sn-glycerol 3-phosphate (15-methyl-hexadecanoyl, iso-C17)  (cytosol)
   Genes: Bifidobacterium_angulatum_GT102__.RAST.CDS.594 or Bifidobacterium_angulatum_GT102__.RAST.CDS.1112

35. isoheptadecanoyl-phosphatidate cytidylyltransferase (DASYNI17), EC 2.7.7.41
   CTP + H+ + 1,2-diisoheptadecanoyl-sn-glycerol 3-phosphate (15-methyl-hexadecanoyl, iso-C17) => CDP-1,2-diisoheptadecanoylglycerol (15-methyl-hexadecanoyl, iso-C17) + Diphosphate  (cytosol)
   Genes: Bifidobacterium_angulatum_GT102__.RAST.CDS.1333

36. isoheptadecanoyl-CDPdiacylglycerolsn-glycerol-3-phosphate 3-phosphatidyltransferase (PGSAI17), EC 2.7.8.5
   CDP-1,2-diisoheptadecanoylglycerol (15-methyl-hexadecanoyl, iso-C17) + Glycerol 3-phosphate => CMP + H+ + Phosphatidylglycerophosphate (15-methyl-hexadecanoyl, iso-C17)  (cytosol)
   Genes: Bifidobacterium_angulatum_GT102__.RAST.CDS.1322 or Bifidobacterium_angulatum_GT102__.RAST.CDS.1094

37. isoheptadecanoyl-Phosphatidylglycerophosphate phosphohydrolase (PGPPI17), EC 3.1.3.27
   H2O + Phosphatidylglycerophosphate (15-methyl-hexadecanoyl, iso-C17) => Phosphatidylglycerol (15-methyl-hexadecanoyl, iso-C17) + phosphate  (cytosol)

38. isoheptadecanoyl-CDPdiacylglycerol-serine O-phosphatidyltransferase (PSSAI17), EC 2.7.8.8
   CDP-1,2-diisoheptadecanoylglycerol (15-methyl-hexadecanoyl, iso-C17) + L-serine => CMP + H+ + Phosphatidylserine (15-methyl-hexadecanoyl, iso-C17)  (cytosol)

39. isoheptadecanoyl-phosphatidylserine decarboxylase (PSDI17), EC 4.1.1.65
   H+ + Phosphatidylserine (15-methyl-hexadecanoyl, iso-C17) => CO2 + Phosphatidylethanolamine (15-methyl-hexadecanoyl, iso-C17)  (cytosol)

40. isoheptadecanoyl-glycerol-3-phosphate O-acyltransferase (G3PATI17), EC 2.3.1.15
   Glycerol 3-phosphate + fa11coa, Iso-C17:0 CoA Isoheptadecanoyl-CoA => 1-isoheptadecanoyl-sn-glycerol 3-phosphate (15-methyl-hexadecanoyl, iso-C17) + CoA  (cytosol)

41. anteisoheptadecanoyl-1-acylglycerol-3-phosphate O-acyltransferase (ACOAAGPATAI17), EC 2.3.1.51
   1-anteisoheptadecanoyl-sn-glycerol 3-phosphate (14-methyl-hexadecanoyl, anteiso-C17) + fa12coa,Anteiso-C17:0 CoA Anteisoheptadecanoyl-CoA => CoA + 1,2-dianteisoheptadecanoyl-sn-glycerol 3-phosphate (14-methyl-hexadecanoyl, anteiso-C17)  (cytosol)
   Genes: Bifidobacterium_angulatum_GT102__.RAST.CDS.594 or Bifidobacterium_angulatum_GT102__.RAST.CDS.1112

42. anteisoheptadecanoyl-phosphatidate cytidylyltransferase (DASYNAI17), EC 2.7.7.41
   CTP + H+ + 1,2-dianteisoheptadecanoyl-sn-glycerol 3-phosphate (14-methyl-hexadecanoyl, anteiso-C17) => CDP-1,2-dianteisoheptadecanoylglycerol (14-methyl-hexadecanoyl, anteiso-C17) + Diphosphate  (cytosol)
   Genes: Bifidobacterium_angulatum_GT102__.RAST.CDS.1333

43. anteisoheptadecanoyl-CDPdiacylglycerolsn-glycerol-3-phosphate 3-phosphatidyltransferase (PGSAAI17), EC 2.7.8.5
   CDP-1,2-dianteisoheptadecanoylglycerol (14-methyl-hexadecanoyl, anteiso-C17) + Glycerol 3-phosphate => CMP + H+ + Phosphatidylglycerophosphate (14-methyl-hexadecanoyl, anteiso-C17)  (cytosol)
   Genes: Bifidobacterium_angulatum_GT102__.RAST.CDS.1094 or Bifidobacterium_angulatum_GT102__.RAST.CDS.1322

44. anteisoheptadecanoyl-Phosphatidylglycerophosphate phosphohydrolase (PGPPAI17), EC 3.1.3.27
   H2O + Phosphatidylglycerophosphate (14-methyl-hexadecanoyl, anteiso-C17) => Phosphatidylglycerol (14-methyl-hexadecanoyl, anteiso-C17) + phosphate  (cytosol)

45. anteisoheptadecanoyl-CDPdiacylglycerol-serine O-phosphatidyltransferase (PSSAAI17), EC 2.7.8.8
   CDP-1,2-dianteisoheptadecanoylglycerol (14-methyl-hexadecanoyl, anteiso-C17) + L-serine => CMP + H+ + Phosphatidylserine (14-methyl-hexadecanoyl, anteiso-C17)  (cytosol)

46. anteisoheptadecanoyl-phosphatidylserine decarboxylase (PSDAI17), EC 4.1.1.65
   H+ + Phosphatidylserine (14-methyl-hexadecanoyl, anteiso-C17) => CO2 + Phosphatidylethanolamine (14-methyl-hexadecanoyl, anteiso-C17)  (cytosol)

47. anteisoheptadecanoyl-glycerol-3-phosphate O-acyltransferase (G3PATAI17), EC 2.3.1.15
   fa12coa,Anteiso-C17:0 CoA Anteisoheptadecanoyl-CoA + Glycerol 3-phosphate => 1-anteisoheptadecanoyl-sn-glycerol 3-phosphate (14-methyl-hexadecanoyl, anteiso-C17) + CoA  (cytosol)

48. CDP-diacylglycerol synthetase (n-C12:0) (DASYN120), EC 2.7.7.41
   CTP + H+ + 1,2-didodecanoyl-sn-glycerol 3-phosphate => CDP-1,2-didodecanoylglycerol + Diphosphate  (cytosol)
   Genes: Bifidobacterium_angulatum_GT102__.RAST.CDS.1333

49. Phosphatidylglycerol synthase (n-C12:0) (PGSA120), EC 2.7.8.5
   CDP-1,2-didodecanoylglycerol + Glycerol 3-phosphate => CMP + H+ + Phosphatidylglycerophosphate (didodecanoyl, n-C12:0)  (cytosol)
   Genes: Bifidobacterium_angulatum_GT102__.RAST.CDS.1322 or Bifidobacterium_angulatum_GT102__.RAST.CDS.1094

50. 1-tetradecanoyl-sn-glycerol 3-phosphate O-acyltransferase (n-C14:0) (AGPAT140), EC 2.3.1.51
   1-tetradecanoyl-sn-glycerol 3-phosphate + Myristoyl-ACP (n-C14:0ACP) => acyl carrier protein + 1,2-ditetradecanoyl-sn-glycerol 3-phosphate  (cytosol)
   Genes: Bifidobacterium_angulatum_GT102__.RAST.CDS.594 or Bifidobacterium_angulatum_GT102__.RAST.CDS.1112

51. 1-tetradec-7-enoyl-sn-glycerol 3-phosphate O-acyltransferase (n-C14:1) (AGPAT141), EC 2.3.1.51
   1-tetradec-7-enoyl-sn-glycerol 3-phosphate + cis-tetradec-7-enoyl-[acyl-carrier protein] (n-C14:1) => acyl carrier protein + 1,2-ditetradec-7-enoyl-sn-glycerol 3-phosphate  (cytosol)
   Genes: Bifidobacterium_angulatum_GT102__.RAST.CDS.594 or Bifidobacterium_angulatum_GT102__.RAST.CDS.1112

52. CDP-diacylglycerol synthetase (n-C14:1) (DASYN141), EC 2.7.7.41
   CTP + H+ + 1,2-ditetradec-7-enoyl-sn-glycerol 3-phosphate => CDP-1,2-ditetradec-7-enoylglycerol + Diphosphate  (cytosol)
   Genes: Bifidobacterium_angulatum_GT102__.RAST.CDS.1333

53. Phosphatidylglycerol synthase (n-C14:1) (PGSA141), EC 2.7.8.5
   CDP-1,2-ditetradec-7-enoylglycerol + Glycerol 3-phosphate => CMP + H+ + Phosphatidylglycerophosphate (ditetradec-7-enoyl, n-C14:1)  (cytosol)
   Genes: Bifidobacterium_angulatum_GT102__.RAST.CDS.1322 or Bifidobacterium_angulatum_GT102__.RAST.CDS.1094

54. 1-hexadecanoyl-sn-glycerol 3-phosphate O-acyltransferase (n-C16:0) (AGPAT160), EC 2.3.1.51
   1-hexadecanoyl-sn-glycerol 3-phosphate + Palmitoyl-ACP (n-C16:0ACP) => acyl carrier protein + 1,2-dihexadecanoyl-sn-glycerol 3-phosphate  (cytosol)
   Genes: Bifidobacterium_angulatum_GT102__.RAST.CDS.594 or Bifidobacterium_angulatum_GT102__.RAST.CDS.1112

55. 1-hexadec-7-enoyl-sn-glycerol 3-phosphate O-acyltransferase (n-C16:1) (AGPAT161), EC 2.3.1.51
   1-hexadec-9-enoyl-sn-glycerol 3-phosphate + cis-hexadec-9-enoyl-[acyl-carrier protein] (n-C16:1) => acyl carrier protein + 1,2-dihexadec-9-enoyl-sn-glycerol 3-phosphate  (cytosol)
   Genes: Bifidobacterium_angulatum_GT102__.RAST.CDS.594 or Bifidobacterium_angulatum_GT102__.RAST.CDS.1112

56. CDP-diacylglycerol synthetase (n-C16:1) (DASYN161), EC 2.7.7.41
   CTP + H+ + 1,2-dihexadec-9-enoyl-sn-glycerol 3-phosphate => CDP-1,2-dihexadec-9-enoylglycerol + Diphosphate  (cytosol)
   Genes: Bifidobacterium_angulatum_GT102__.RAST.CDS.1333

57. Phosphatidylglycerol synthase (n-C16:1) (PGSA161), EC 2.7.8.5
   CDP-1,2-dihexadec-9-enoylglycerol + Glycerol 3-phosphate => CMP + H+ + Phosphatidylglycerophosphate (dihexadec-9-enoyl, n-C16:1)  (cytosol)
   Genes: Bifidobacterium_angulatum_GT102__.RAST.CDS.1322 or Bifidobacterium_angulatum_GT102__.RAST.CDS.1094

58. 1-octadec-7-enoyl-sn-glycerol 3-phosphate O-acyltransferase (n-C18:1) (AGPAT181), EC 2.3.1.51
   1-octadec-11-enoyl-sn-glycerol 3-phosphate + cis-octadec-11-enoyl-[acyl-carrier protein] (n-C18:1) => acyl carrier protein + 1,2-dioctadec-11-enoyl-sn-glycerol 3-phosphate  (cytosol)
   Genes: Bifidobacterium_angulatum_GT102__.RAST.CDS.1112 or Bifidobacterium_angulatum_GT102__.RAST.CDS.594

59. CDP-diacylglycerol synthetase (n-C18:1) (DASYN181), EC 2.7.7.41
   CTP + H+ + 1,2-dioctadec-11-enoyl-sn-glycerol 3-phosphate => CDP-1,2-dioctadec-11-enoylglycerol + Diphosphate  (cytosol)
   Genes: Bifidobacterium_angulatum_GT102__.RAST.CDS.1333

60. Phosphatidylglycerol synthase (n-C18:1) (PGSA181), EC 2.7.8.5
   CDP-1,2-dioctadec-11-enoylglycerol + Glycerol 3-phosphate => CMP + H+ + Phosphatidylglycerophosphate (dioctadec-11-enoyl, n-C18:1)  (cytosol)
   Genes: Bifidobacterium_angulatum_GT102__.RAST.CDS.1094 or Bifidobacterium_angulatum_GT102__.RAST.CDS.1322

61. Glycerophosphodiester Phosphodiesterase (Glycerophosphocholine) (GPDDA1), EC 3.1.4.2, 3.1.4.46
   sn-Glycero-3-phosphocholine + H2O => Choline + Glycerol 3-phosphate + H+  (cytosol)
   Genes: Bifidobacterium_angulatum_GT102__.RAST.CDS.266

62. glycerol-3-phosphate acyltransferase (C18:0) (G3PAT180), EC 2.3.1.15
   Glycerol 3-phosphate + Octadecanoyl-ACP (n-C18:0ACP) => 1-octadecanoyl-sn-glycerol 3-phosphate + acyl carrier protein  (cytosol)

63. 1-octadecanoyl-sn-glycerol 3-phosphate O-acyltransferase (n-C18:0) (AGPAT180), EC 2.3.1.51
   1-octadecanoyl-sn-glycerol 3-phosphate + Octadecanoyl-ACP (n-C18:0ACP) => acyl carrier protein + 1,2-dioctadecanoyl-sn-glycerol 3-phosphate  (cytosol)
   Genes: Bifidobacterium_angulatum_GT102__.RAST.CDS.1112 or Bifidobacterium_angulatum_GT102__.RAST.CDS.594

64. Lysophospholipase L1 (2-acylglycerophosphotidate, n-C18:0) (LPLIPAL1A180), EC 3.1.1.5
   1-octadecanoyl-sn-glycerol 3-phosphate + H2O => Glycerol 3-phosphate + H+ + octadecanoate (n-C18:0)  (cytosol)
   Genes: Bifidobacterium_angulatum_GT102__.RAST.CDS.359

65. glycerol-3-phosphate cytidylyltransferase (G3PCT), EC 2.7.7.39
   CTP + Glycerol 3-phosphate + H+ => CDPglycerol + Diphosphate  (cytosol)

66. Glycerol-3-Phosphate Dehydrogenase (NAD) (G3PD1), EC 1.1.1.94
   Glycerol 3-phosphate + NAD+ <=> Dihydroxyacetone phosphate + H+ + NADH  (cytosol)
   Genes: Bifidobacterium_angulatum_GT102__.RAST.CDS.595

67. Alkaline Phosphatase (ALKP), EC 3.1.3.1
   Dihydroxyacetone phosphate + H2O => glycerone + phosphate  (cytosol)
   Genes: Bifidobacterium_angulatum_GT102__.RAST.CDS.1445

68. glycerol-3-phosphate dehydrogenase (NADP) (G3PD2), EC 1.1.1.94
   Glycerol 3-phosphate + NADP+ => Dihydroxyacetone phosphate + H+ + NADPH  (cytosol)
   Genes: Bifidobacterium_angulatum_GT102__.RAST.CDS.595

69. Lysophospholipase L1 (2-acylglycerophosphotidate, n-C12:0) (LPLIPAL1A120), EC 3.1.1.5
   1-acyl-sn-glycerol 3-phosphate(2-) + H2O => laurate + Glycerol 3-phosphate + H+  (cytosol)
   Genes: Bifidobacterium_angulatum_GT102__.RAST.CDS.359

70. Lysophospholipase L1 (2-acylglycerophosphotidate, n-C14:0) (LPLIPAL1A140), EC 3.1.1.5
   1-tetradecanoyl-sn-glycerol 3-phosphate + H2O => Glycerol 3-phosphate + H+ + tetradecanoate (n-C14:0)  (cytosol)
   Genes: Bifidobacterium_angulatum_GT102__.RAST.CDS.359

71. Lysophospholipase L1 (2-acylglycerophosphotidate, n-C14:1) (LPLIPAL1A141), EC 3.1.1.5
   1-tetradec-7-enoyl-sn-glycerol 3-phosphate + H2O => Glycerol 3-phosphate + H+ + tetradecenoate (n-C14:1)  (cytosol)
   Genes: Bifidobacterium_angulatum_GT102__.RAST.CDS.359

72. Lysophospholipase L1 (2-acylglycerophosphotidate, n-C16:0) (LPLIPAL1A160), EC 3.1.1.5
   1-hexadecanoyl-sn-glycerol 3-phosphate + H2O => Glycerol 3-phosphate + H+ + Hexadecanoate (n-C16:0)  (cytosol)
   Genes: Bifidobacterium_angulatum_GT102__.RAST.CDS.359

73. Lysophospholipase L1 (2-acylglycerophosphotidate, n-C16:1) (LPLIPAL1A161), EC 3.1.1.5
   1-hexadec-9-enoyl-sn-glycerol 3-phosphate + H2O => Glycerol 3-phosphate + H+ + Hexadecenoate (n-C16:1)  (cytosol)
   Genes: Bifidobacterium_angulatum_GT102__.RAST.CDS.359

74. Lysophospholipase L1 (2-acylglycerophosphotidate, n-C18:1) (LPLIPAL1A181), EC 3.1.1.5
   1-octadec-11-enoyl-sn-glycerol 3-phosphate + H2O => Glycerol 3-phosphate + H+ + octadecenoate (n-C18:1)  (cytosol)
   Genes: Bifidobacterium_angulatum_GT102__.RAST.CDS.359

75. Lysophospholipase L1 (2-acylglycerophosphoethanolamine, n-C12:0) (LPLIPAL1E120), EC 3.1.1.5
   1-Acyl-sn-glycero-3-phosphoethanolamine (n-C12:0) + H2O => laurate + sn-Glycero-3-phosphoethanolamine + H+  (cytosol)
   Genes: Bifidobacterium_angulatum_GT102__.RAST.CDS.359

76. Glycerophosphodiester phosphodiesterase (Glycerophosphoethanolamine) (GPDDA2), EC 3.1.4.46
   sn-Glycero-3-phosphoethanolamine + H2O => Ethanolamine + Glycerol 3-phosphate + H+  (cytosol)
   Genes: Bifidobacterium_angulatum_GT102__.RAST.CDS.266

77. Lysophospholipase L1 (2-acylglycerophosphoethanolamine, n-C14:0) (LPLIPAL1E140), EC 3.1.1.5
   1-Acyl-sn-glycero-3-phosphoethanolamine (n-C14:0) + H2O => sn-Glycero-3-phosphoethanolamine + H+ + tetradecanoate (n-C14:0)  (cytosol)
   Genes: Bifidobacterium_angulatum_GT102__.RAST.CDS.359

78. Lysophospholipase L1 (2-acylglycerophosphoethanolamine, n-C14:1) (LPLIPAL1E141), EC 3.1.1.5
   1-Acyl-sn-glycero-3-phosphoethanolamine (n-C14:1) + H2O => sn-Glycero-3-phosphoethanolamine + H+ + tetradecenoate (n-C14:1)  (cytosol)
   Genes: Bifidobacterium_angulatum_GT102__.RAST.CDS.359

79. Lysophospholipase L1 (2-acylglycerophosphoethanolamine, n-C16:0) (LPLIPAL1E160), EC 3.1.1.5
   1-Acyl-sn-glycero-3-phosphoethanolamine (n-C16:0) + H2O => sn-Glycero-3-phosphoethanolamine + H+ + Hexadecanoate (n-C16:0)  (cytosol)
   Genes: Bifidobacterium_angulatum_GT102__.RAST.CDS.359

80. Lysophospholipase L1 (2-acylglycerophosphoethanolamine, n-C16:1) (LPLIPAL1E161), EC 3.1.1.5
   1-Acyl-sn-glycero-3-phosphoethanolamine (n-C16:1) + H2O => sn-Glycero-3-phosphoethanolamine + H+ + Hexadecenoate (n-C16:1)  (cytosol)
   Genes: Bifidobacterium_angulatum_GT102__.RAST.CDS.359

81. Lysophospholipase L1 (2-acylglycerophosphoethanolamine, n-C18:0) (LPLIPAL1E180), EC 3.1.1.5
   1-Acyl-sn-glycero-3-phosphoethanolamine (n-C18:0) + H2O => sn-Glycero-3-phosphoethanolamine + H+ + octadecanoate (n-C18:0)  (cytosol)
   Genes: Bifidobacterium_angulatum_GT102__.RAST.CDS.359

82. Lysophospholipase L1 (2-acylglycerophosphoethanolamine, n-C18:1) (LPLIPAL1E181), EC 3.1.1.5
   1-Acyl-sn-glycero-3-phosphoethanolamine (n-C18:1) + H2O => sn-Glycero-3-phosphoethanolamine + H+ + octadecenoate (n-C18:1)  (cytosol)
   Genes: Bifidobacterium_angulatum_GT102__.RAST.CDS.359

83. Lysophospholipase L1 (2-acylglycerophosphoglycerol, n-C12:0) (LPLIPAL1G120), EC 3.1.1.5
   1-Acyl-sn-glycero-3-phosphoglycerol (n-C12:0) + H2O => laurate + Glycerophosphoglycerol + H+  (cytosol)
   Genes: Bifidobacterium_angulatum_GT102__.RAST.CDS.359

84. Glycerophosphodiester phosphodiesterase (Glycerophosphoglycerol) (GPDDA4), EC 3.1.4.46
   Glycerophosphoglycerol + H2O => Glycerol 3-phosphate + Glycerol + H+  (cytosol)
   Genes: Bifidobacterium_angulatum_GT102__.RAST.CDS.266

85. Lysophospholipase L1 (2-acylglycerophosphoglycerol, n-C14:0) (LPLIPAL1G140), EC 3.1.1.5
   1-Acyl-sn-glycero-3-phosphoglycerol (n-C14:0) + H2O => Glycerophosphoglycerol + H+ + tetradecanoate (n-C14:0)  (cytosol)
   Genes: Bifidobacterium_angulatum_GT102__.RAST.CDS.359

86. Lysophospholipase L1 (2-acylglycerophosphoglycerol, n-C14:1) (LPLIPAL1G141), EC 3.1.1.5
   1-Acyl-sn-glycero-3-phosphoglycerol (n-C14:1) + H2O => Glycerophosphoglycerol + H+ + tetradecenoate (n-C14:1)  (cytosol)
   Genes: Bifidobacterium_angulatum_GT102__.RAST.CDS.359

87. Lysophospholipase L1 (2-acylglycerophosphoglycerol, n-C16:0) (LPLIPAL1G160), EC 3.1.1.5
   1-Acyl-sn-glycero-3-phosphoglycerol (n-C16:0) + H2O => Glycerophosphoglycerol + H+ + Hexadecanoate (n-C16:0)  (cytosol)
   Genes: Bifidobacterium_angulatum_GT102__.RAST.CDS.359

88. Lysophospholipase L1 (2-acylglycerophosphoglycerol, n-C16:1) (LPLIPAL1G161), EC 3.1.1.5
   1-Acyl-sn-glycero-3-phosphoglycerol (n-C16:1) + H2O => Glycerophosphoglycerol + H+ + Hexadecenoate (n-C16:1)  (cytosol)
   Genes: Bifidobacterium_angulatum_GT102__.RAST.CDS.359

89. Lysophospholipase L1 (2-acylglycerophosphoglycerol, n-C18:0) (LPLIPAL1G180), EC 3.1.1.5
   1-Acyl-sn-glycero-3-phosphoglycerol (n-C18:0) + H2O => Glycerophosphoglycerol + H+ + octadecanoate (n-C18:0)  (cytosol)
   Genes: Bifidobacterium_angulatum_GT102__.RAST.CDS.359

90. Lysophospholipase L1 (2-acylglycerophosphoglycerol, n-C18:1) (LPLIPAL1G181), EC 3.1.1.5
   1-Acyl-sn-glycero-3-phosphoglycerol (n-C18:1) + H2O => Glycerophosphoglycerol + H+ + octadecenoate (n-C18:1)  (cytosol)
   Genes: Bifidobacterium_angulatum_GT102__.RAST.CDS.359

91. Lysophospholipase L2 (2-acylglycerophosphotidate, n-C12:0) (LPLIPAL2A120), EC 3.1.1.5
   2-dodecanoyl-sn-glycerol 3-phosphate + H2O => laurate + Glycerol 3-phosphate + 2 H+  (cytosol)
   Genes: Bifidobacterium_angulatum_GT102__.RAST.CDS.359

92. Lysophospholipase L2 (2-acylglycerophosphotidate, n-C14:0) (LPLIPAL2A140), EC 3.1.1.5
   2-tetradecanoyl-sn-glycerol 3-phosphate + H2O => Glycerol 3-phosphate + 2 H+ + tetradecanoate (n-C14:0)  (cytosol)
   Genes: Bifidobacterium_angulatum_GT102__.RAST.CDS.359

93. Lysophospholipase L2 (2-acylglycerophosphotidate, n-C14:1) (LPLIPAL2A141), EC 3.1.1.5
   2-tetradec-7-enoyl-sn-glycerol 3-phosphate + H2O => Glycerol 3-phosphate + 2 H+ + tetradecenoate (n-C14:1)  (cytosol)
   Genes: Bifidobacterium_angulatum_GT102__.RAST.CDS.359

94. Lysophospholipase L2 (2-acylglycerophosphotidate, n-C16:0) (LPLIPAL2A160), EC 3.1.1.5
   2-hexadecanoyl-sn-glycerol 3-phosphate + H2O => Glycerol 3-phosphate + 2 H+ + Hexadecanoate (n-C16:0)  (cytosol)
   Genes: Bifidobacterium_angulatum_GT102__.RAST.CDS.359

95. Lysophospholipase L2 (2-acylglycerophosphotidate, n-C16:1) (LPLIPAL2A161), EC 3.1.1.5
   2-hexadec-9-enoyl-sn-glycerol 3-phosphate + H2O => Glycerol 3-phosphate + 2 H+ + Hexadecenoate (n-C16:1)  (cytosol)
   Genes: Bifidobacterium_angulatum_GT102__.RAST.CDS.359

96. Lysophospholipase L2 (2-acylglycerophosphotidate, n-C18:0) (LPLIPAL2A180), EC 3.1.1.5
   2-octadecanoyl-sn-glycerol 3-phosphate + H2O => Glycerol 3-phosphate + 2 H+ + octadecanoate (n-C18:0)  (cytosol)
   Genes: Bifidobacterium_angulatum_GT102__.RAST.CDS.359

97. Lysophospholipase L2 (2-acylglycerophosphotidate, n-C18:1) (LPLIPAL2A181), EC 3.1.1.5
   2-octadec-11-enoyl-sn-glycerol 3-phosphate + H2O => Glycerol 3-phosphate + 2 H+ + octadecenoate (n-C18:1)  (cytosol)
   Genes: Bifidobacterium_angulatum_GT102__.RAST.CDS.359

98. Lysophospholipase L2 (2-acylglycerophosphoethanolamine, n-C12:0) (LPLIPAL2E120), EC 3.1.1.5
   2-Acyl-sn-glycero-3-phosphoethanolamine (n-C12:0) + H2O => laurate + sn-Glycero-3-phosphoethanolamine + H+  (cytosol)
   Genes: Bifidobacterium_angulatum_GT102__.RAST.CDS.359

99. Lysophospholipase L2 (2-acylglycerophosphoethanolamine, n-C14:0) (LPLIPAL2E140), EC 3.1.1.5
   2-Acyl-sn-glycero-3-phosphoethanolamine (n-C14:0) + H2O => sn-Glycero-3-phosphoethanolamine + H+ + tetradecanoate (n-C14:0)  (cytosol)
   Genes: Bifidobacterium_angulatum_GT102__.RAST.CDS.359

100. Lysophospholipase L2 (2-acylglycerophosphoethanolamine, n-C14:1) (LPLIPAL2E141), EC 3.1.1.5
   2-Acyl-sn-glycero-3-phosphoethanolamine (n-C14:1) + H2O => sn-Glycero-3-phosphoethanolamine + H+ + tetradecenoate (n-C14:1)  (cytosol)
   Genes: Bifidobacterium_angulatum_GT102__.RAST.CDS.359

101. Lysophospholipase L2 (2-acylglycerophosphoethanolamine, n-C16:0) (LPLIPAL2E160), EC 3.1.1.5
   2-Acyl-sn-glycero-3-phosphoethanolamine (n-C16:0) + H2O => sn-Glycero-3-phosphoethanolamine + H+ + Hexadecanoate (n-C16:0)  (cytosol)
   Genes: Bifidobacterium_angulatum_GT102__.RAST.CDS.359

102. Lysophospholipase L2 (2-acylglycerophosphoethanolamine, n-C16:1) (LPLIPAL2E161), EC 3.1.1.5
   2-Acyl-sn-glycero-3-phosphoethanolamine (n-C16:1) + H2O => sn-Glycero-3-phosphoethanolamine + H+ + Hexadecenoate (n-C16:1)  (cytosol)
   Genes: Bifidobacterium_angulatum_GT102__.RAST.CDS.359

103. Lysophospholipase L2 (2-acylglycerophosphoethanolamine, n-C18:0) (LPLIPAL2E180), EC 3.1.1.5
   2-Acyl-sn-glycero-3-phosphoethanolamine (n-C18:0) + H2O => sn-Glycero-3-phosphoethanolamine + H+ + octadecanoate (n-C18:0)  (cytosol)
   Genes: Bifidobacterium_angulatum_GT102__.RAST.CDS.359

104. Lysophospholipase L2 (2-acylglycerophosphoethanolamine, n-C18:1) (LPLIPAL2E181), EC 3.1.1.5
   2-Acyl-sn-glycero-3-phosphoethanolamine (n-C18:1) + H2O => sn-Glycero-3-phosphoethanolamine + H+ + octadecenoate (n-C18:1)  (cytosol)
   Genes: Bifidobacterium_angulatum_GT102__.RAST.CDS.359

105. Lysophospholipase L2 (2-acylglycerophosphoglycerol, n-C12:0) (LPLIPAL2G120), EC 3.1.1.5
   2-Acyl-sn-glycero-3-phosphoglycerol (n-C12:0) + H2O => laurate + Glycerophosphoglycerol + H+  (cytosol)
   Genes: Bifidobacterium_angulatum_GT102__.RAST.CDS.359

106. Lysophospholipase L2 (2-acylglycerophosphoglycerol, n-C14:0) (LPLIPAL2G140), EC 3.1.1.5
   2-Acyl-sn-glycero-3-phosphoglycerol (n-C14:0) + H2O => Glycerophosphoglycerol + H+ + tetradecanoate (n-C14:0)  (cytosol)
   Genes: Bifidobacterium_angulatum_GT102__.RAST.CDS.359

107. Lysophospholipase L2 (2-acylglycerophosphoglycerol, n-C14:1) (LPLIPAL2G141), EC 3.1.1.5
   2-Acyl-sn-glycero-3-phosphoglycerol (n-C14:1) + H2O => Glycerophosphoglycerol + H+ + tetradecenoate (n-C14:1)  (cytosol)
   Genes: Bifidobacterium_angulatum_GT102__.RAST.CDS.359

108. Lysophospholipase L2 (2-acylglycerophosphoglycerol, n-C16:0) (LPLIPAL2G160), EC 3.1.1.5
   2-Acyl-sn-glycero-3-phosphoglycerol (n-C16:0) + H2O => Glycerophosphoglycerol + H+ + Hexadecanoate (n-C16:0)  (cytosol)
   Genes: Bifidobacterium_angulatum_GT102__.RAST.CDS.359

109. Lysophospholipase L2 (2-acylglycerophosphoglycerol, n-C16:1) (LPLIPAL2G161), EC 3.1.1.5
   2-Acyl-sn-glycero-3-phosphoglycerol (n-C16:1) + H2O => Glycerophosphoglycerol + H+ + Hexadecenoate (n-C16:1)  (cytosol)
   Genes: Bifidobacterium_angulatum_GT102__.RAST.CDS.359

110. Lysophospholipase L2 (2-acylglycerophosphoglycerol, n-C18:0) (LPLIPAL2G180), EC 3.1.1.5
   2-Acyl-sn-glycero-3-phosphoglycerol (n-C18:0) + H2O => Glycerophosphoglycerol + H+ + octadecanoate (n-C18:0)  (cytosol)
   Genes: Bifidobacterium_angulatum_GT102__.RAST.CDS.359

111. Lysophospholipase L2 (2-acylglycerophosphoglycerol, n-C18:1) (LPLIPAL2G181), EC 3.1.1.5
   2-Acyl-sn-glycero-3-phosphoglycerol (n-C18:1) + H2O => Glycerophosphoglycerol + H+ + octadecenoate (n-C18:1)  (cytosol)
   Genes: Bifidobacterium_angulatum_GT102__.RAST.CDS.359

Genes: Bifidobacterium_angulatum_GT102__.RAST.CDS.594, Bifidobacterium_angulatum_GT102__.RAST.CDS.1112, Bifidobacterium_angulatum_GT102__.RAST.CDS.1445, Bifidobacterium_angulatum_GT102__.RAST.CDS.1333, Bifidobacterium_angulatum_GT102__.RAST.CDS.595, Bifidobacterium_angulatum_GT102__.RAST.CDS.266, Bifidobacterium_angulatum_GT102__.RAST.CDS.359, Bifidobacterium_angulatum_GT102__.RAST.CDS.1322, Bifidobacterium_angulatum_GT102__.RAST.CDS.1094